Clusters of the STRING functional association network
Organism: Enterobacter ludwigii

Mixed, incl. Regulation of cellular pH, and Phosphoglycerate mutase activity: creA, gpmB, GCA_900068845_00169, GCA_900068845_01131, GCA_900068845_03141, GCA_900068845_03142, GCA_900068845_03143
Mixed, incl. Response to cadmium ion, and Prokaryotic cytochrome b561: GCA_900068845_01722, pth, GCA_900068845_03016, GCA_900068845_03017, GCA_900068845_03018, GCA_900068845_03019, GCA_900068845_03477
Mostly uncharacterized, incl. Regulation of cell cycle, and Phosphofructokinase: ycgN, ycgM, GCA_900068845_01604, GCA_900068845_01605, minD, minE, GCA_900068845_01986, yeeX, GCA_900068845_01989, GCA_900068845_01990, GCA_900068845_02608, GCA_900068845_02609, hslR, GCA_900068845_02611, yafJ, pfkA
Mixed, incl. Regulation of cell cycle, and Glutathione hydrolase complex: ycgN, ycgM, GCA_900068845_01604, GCA_900068845_01605, minD, minE, GCA_900068845_02608, GCA_900068845_02609, hslR, GCA_900068845_02611, yafJ
Mixed, incl. Regulation of cell cycle, and NUBPL iron-transfer P-loop NTPase: ycgN, ycgM, GCA_900068845_01604, GCA_900068845_01605, minD, minE
RNA degradation, and Spliceosome: GCA_900068845_00051, deaD, pnp, rlmE, yhbY, GCA_900068845_00392, rppH, rhlB, rnr, hrpA, GCA_900068845_01608, srmB, ppiA, GCA_900068845_03287, rpsA, GCA_900068845_03904, fusA-2, rph, GCA_900068845_04678
Mixed, incl. Phosphofructokinase, and HicB_like antitoxin of bacterial toxin-antitoxin system: GCA_900068845_01986, yeeX, GCA_900068845_01989, GCA_900068845_01990, pfkA
Mixed, incl. Protein acylation, and RNA phosphodiester bond hydrolysis, endonucleolytic: GCA_900068845_00196, GCA_900068845_00197, GCA_900068845_00198, GCA_900068845_00906, GCA_900068845_01637, GCA_900068845_01638, GCA_900068845_01639, GCA_900068845_01912, GCA_900068845_01913, GCA_900068845_02679, GCA_900068845_02680, GCA_900068845_02681, GCA_900068845_02682, GCA_900068845_04202, GCA_900068845_04203
Mixed, incl. 5-nucleotidase activity, and Peptidyl-alanine modification: GCA_900068845_00196, GCA_900068845_00197, GCA_900068845_00198, GCA_900068845_01912, GCA_900068845_01913
Mixed, incl. RNA helicase activity, and Exoribonuclease activity: GCA_900068845_00051, deaD, GCA_900068845_00392, rppH, rnr, hrpA, GCA_900068845_01608, srmB, ppiA, GCA_900068845_03287, rpsA, fusA-2, rph
Mixed, incl. Barstar (barnase inhibitor), and Glycosyltransferase family 20: GCA_900068845_02679, GCA_900068845_02680, GCA_900068845_02681, GCA_900068845_02682, GCA_900068845_04202, GCA_900068845_04203
DEAD-like helicases superfamily, and EFG, domain V: GCA_900068845_00051, GCA_900068845_00392, srmB, ppiA, GCA_900068845_03287, fusA-2
Mixed, incl. OsmC-like protein, and Helix_turn_helix multiple antibiotic resistance protein: GCA_900068845_00844, EcWSU1_00570, GCA_900068845_00846, GCA_900068845_00847, GCA_900068845_01251, GCA_900068845_01261, GCA_900068845_02916, GCA_900068845_02917, dps, GCA_900068845_03681, rimO, yeaQ, GCA_900068845_04501
Mixed, incl. TRAM domain, and Ferritin/DPS protein domain: GCA_900068845_01251, GCA_900068845_01261, dps, GCA_900068845_03681, rimO, yeaQ, GCA_900068845_04501
Mixed, incl. Helix_turn_helix multiple antibiotic resistance protein, and OsmC/Ohr family: GCA_900068845_00844, EcWSU1_00570, GCA_900068845_00846, GCA_900068845_00847, GCA_900068845_02916, GCA_900068845_02917
Mostly uncharacterized, incl. ArsC family, and Thioesterase domain: GCA_900068845_01549, GCA_900068845_01550, ispZ, yciA, yciI, GCA_900068845_01555, clsA, yciU, GCA_900068845_02393, dapE, GCA_900068845_02395
Mixed, incl. Thioesterase domain, and YCII-related domain: GCA_900068845_01549, GCA_900068845_01550, ispZ, yciA, yciI
Mostly uncharacterized, incl. Fusaric acid resistance protein-like, and Phospholipid catabolic process: GCA_900068845_00076, GCA_900068845_00088, GCA_900068845_00089, GCA_900068845_00307, GCA_900068845_00548, GCA_900068845_00886, GCA_900068845_01477, ynbE, GCA_900068845_01479, ldhA, GCA_900068845_01589, GCA_900068845_01590, GCA_900068845_01610, GCA_900068845_01675, chaA, GCA_900068845_01915, GCA_900068845_01988, GCA_900068845_02086, GCA_900068845_02372, GCA_900068845_02459, yfhB, yheO, yhfK, GCA_900068845_02587, GCA_900068845_02598, yafD, GCA_900068845_03391, GCA_900068845_03486, ybjL, GCA_900068845_03745, GCA_900068845_03796, GCA_900068845_03798, yccF, GCA_900068845_03868, ycfJ, GCA_900068845_03972, GCA_900068845_04095, GCA_900068845_04190, GCA_900068845_04191, GCA_900068845_04581
Mixed, incl. Fusaric acid resistance protein-like, and Acyltransferase family: GCA_900068845_00076, GCA_900068845_00088, GCA_900068845_00089, GCA_900068845_00886, GCA_900068845_01675, chaA, GCA_900068845_01915, GCA_900068845_01988, GCA_900068845_02372, GCA_900068845_02459, yfhB, yheO, yhfK, yafD, GCA_900068845_03391, ybjL, GCA_900068845_03798, yccF, GCA_900068845_03868, ycfJ, GCA_900068845_03972, GCA_900068845_04190, GCA_900068845_04191
Mixed, incl. Acyltransferase family, and Ami_2: GCA_900068845_00088, GCA_900068845_00089, GCA_900068845_00886, GCA_900068845_02459, yfhB, GCA_900068845_03391, GCA_900068845_03868, GCA_900068845_03972, GCA_900068845_04190, GCA_900068845_04191
Sugar transport-related sRNA regulator N-term, and Acyltransferase family: GCA_900068845_00886, GCA_900068845_02459, yfhB, GCA_900068845_03391, GCA_900068845_03868
Mixed, incl. Fusaric acid resistance protein-like, and Sodium/calcium exchanger protein: GCA_900068845_00076, GCA_900068845_01675, chaA, GCA_900068845_01988, yheO, yhfK, yafD, ybjL
Mostly uncharacterized, incl. Cytokinetic process, and Ether hydrolase activity: GCA_900068845_00307, GCA_900068845_00548, GCA_900068845_01477, ynbE, GCA_900068845_01479, ldhA, GCA_900068845_01589, GCA_900068845_01590, GCA_900068845_01610, GCA_900068845_02086, GCA_900068845_02587, GCA_900068845_02598, GCA_900068845_03486, GCA_900068845_03745, GCA_900068845_03796, GCA_900068845_04095, GCA_900068845_04581
Mostly uncharacterized, incl. Cell septum, and Ether hydrolase activity: GCA_900068845_00307, GCA_900068845_00548, GCA_900068845_01610, GCA_900068845_02086, GCA_900068845_02587, GCA_900068845_02598, GCA_900068845_03486, GCA_900068845_03745, GCA_900068845_03796, GCA_900068845_04095, GCA_900068845_04581
Mixed, incl. Ether hydrolase activity, and Palmitoyltransferase activity: GCA_900068845_00307, GCA_900068845_00548, GCA_900068845_03486, GCA_900068845_03796, GCA_900068845_04095, GCA_900068845_04581
Mixed, incl. Cell septum, and Uncharacterised MFS-type transporter YbfB: GCA_900068845_01610, GCA_900068845_02086, GCA_900068845_02587, GCA_900068845_02598, GCA_900068845_03745
Mixed, incl. D-isomer specific 2-hydroxyacid dehydrogenase, catalytic domain, and Ketone catabolic process: GCA_900068845_01477, ynbE, GCA_900068845_01479, ldhA, GCA_900068845_01589, GCA_900068845_01590
Mostly uncharacterized, incl. Domain in histone-like proteins of HNS family, and Gram-negative porin: yaeH, GCA_900068845_00170, GCA_900068845_00171, yhcB, GCA_900068845_01474, yciH, pyrF, yciM, GCA_900068845_01525, hns, GCA_900068845_01658, GCA_900068845_02043, GCA_900068845_03088, GCA_900068845_03267, GCA_900068845_03431, GCA_900068845_03432, GCA_900068845_03689, GCA_900068845_03771, GCA_900068845_03800, GCA_900068845_03921, yagG, hinT, GCA_900068845_03924, GCA_900068845_03925, GCA_900068845_03926, nagZ, ycfP, ndh, GCA_900068845_04075, GCA_900068845_04088, cnu, uspA, GCA_900068845_04520, GCA_900068845_04573, GCA_900068845_04665, GCA_900068845_04666, GCA_900068845_04667
Mixed, incl. Domain in histone-like proteins of HNS family, and Gram-negative porin: yaeH, GCA_900068845_00170, GCA_900068845_00171, yhcB, GCA_900068845_01474, yciH, pyrF, yciM, GCA_900068845_01525, hns, GCA_900068845_01658, GCA_900068845_02043, GCA_900068845_03088, GCA_900068845_03267, GCA_900068845_03689, GCA_900068845_03771, GCA_900068845_03800, GCA_900068845_04075, GCA_900068845_04088, cnu, uspA, GCA_900068845_04520, GCA_900068845_04573, GCA_900068845_04665, GCA_900068845_04666, GCA_900068845_04667
Mixed, incl. Domain in histone-like proteins of HNS family, and Gram-negative porin: yaeH, GCA_900068845_00170, GCA_900068845_00171, yhcB, GCA_900068845_01474, hns, GCA_900068845_01658, GCA_900068845_02043, GCA_900068845_03088, GCA_900068845_03267, GCA_900068845_03689, GCA_900068845_03771, GCA_900068845_03800, GCA_900068845_04075, GCA_900068845_04088, cnu, uspA, GCA_900068845_04520, GCA_900068845_04573
Mixed, incl. Gram-negative porin, and Universal stress protein family: GCA_900068845_00170, GCA_900068845_00171, yhcB, GCA_900068845_01474, GCA_900068845_01658, GCA_900068845_02043, GCA_900068845_03267, GCA_900068845_03771, GCA_900068845_03800, GCA_900068845_04075, GCA_900068845_04088, uspA, GCA_900068845_04520, GCA_900068845_04573
Mixed, incl. Gram-negative porin, and Universal stress protein family: yhcB, GCA_900068845_01658, GCA_900068845_03771, GCA_900068845_03800, GCA_900068845_04075, uspA, GCA_900068845_04520, GCA_900068845_04573
Mixed, incl. HIT-like superfamily, and Hexosaminidase activity: hinT, GCA_900068845_03924, GCA_900068845_03925, GCA_900068845_03926, nagZ
Thiamine transport, and Sugar transport-related sRNA regulator N-term: GCA_900068845_00125, GCA_900068845_00126, thiB, GCA_900068845_00128, GCA_900068845_00129
Mixed, incl. Sulfur relay system, and Response to heat: rsmC, tsx, ytfM, GCA_900068845_01074, GCA_900068845_01075, ygiC, ygiB, GCA_900068845_01173, nudF, yqiB, GCA_900068845_01176, yqiA, GCA_900068845_02396, GCA_900068845_02397, ypfJ, GCA_900068845_02400, dapA, gcvR, bcp, GCA_900068845_02558, GCA_900068845_02559, GCA_900068845_02560, GCA_900068845_03804, rlmI, GCA_900068845_03806, GCA_900068845_03807, yccA, ycfD, GCA_900068845_03943, phoP, GCA_900068845_03946, mnmA, GCA_900068845_03948, rluE
Mixed, incl. Sulfur relay system, and Response to heat: rsmC, tsx, ytfM, GCA_900068845_01074, GCA_900068845_01075, GCA_900068845_02396, GCA_900068845_02397, ypfJ, GCA_900068845_02400, dapA, gcvR, bcp, GCA_900068845_02558, GCA_900068845_02559, GCA_900068845_02560, GCA_900068845_03804, rlmI, GCA_900068845_03806, GCA_900068845_03807, yccA, ycfD, GCA_900068845_03943, phoP, GCA_900068845_03946, mnmA, GCA_900068845_03948, rluE
Mixed, incl. Sulfur relay system, and Response to heat: GCA_900068845_02558, GCA_900068845_02559, GCA_900068845_02560, GCA_900068845_03804, rlmI, GCA_900068845_03806, GCA_900068845_03807, yccA, ycfD, GCA_900068845_03943, phoP, GCA_900068845_03946, mnmA, GCA_900068845_03948, rluE
Mixed, incl. Asparagine synthase, and Pseudouridine synthase, RsuA/RluB/E/F: ycfD, GCA_900068845_03943, phoP, GCA_900068845_03946, mnmA, GCA_900068845_03948, rluE
Mixed, incl. Protein insertion into membrane, and Methyltransferase small domain: rsmC, tsx, ytfM, GCA_900068845_01074, GCA_900068845_01075, GCA_900068845_02396, GCA_900068845_02397, ypfJ, GCA_900068845_02400, dapA, gcvR, bcp
Mixed, incl. Alkyl hydroperoxide reductase subunit C/ Thiol specific antioxidant, and Dienelactone hydrolase family: GCA_900068845_02396, GCA_900068845_02397, ypfJ, GCA_900068845_02400, dapA, gcvR, bcp
